Organism: Mumia flava. Proteins placed by automatic annotation (unreviewed entries).

Sub-pathway: dimethylallyl diphosphate from (2E)-4-hydroxy-3-methylbutenyl diphosphate
Step 1 of 1: 4-hydroxy-3-methylbut-2-enyl diphosphate reductase (EC 1.17.7.4). Genes: ispH (CLV56_0988, A0A2M9BFP7)
  dimethylallyl diphosphate + 2 oxidized [2Fe-2S]-[ferredoxin] + H2O = (2E)-4-hydroxy-3-methylbut-2-enyl diphosphate + 2 reduced [2Fe-2S]-[ferredoxin] + 2 H(+) [RHEA:24825]
  isopentenyl diphosphate + 2 oxidized [2Fe-2S]-[ferredoxin] + H2O = (2E)-4-hydroxy-3-methylbut-2-enyl diphosphate + 2 reduced [2Fe-2S]-[ferredoxin] + 2 H(+) [RHEA:24488]

Pathway: dimethylallyl diphosphate biosynthesis (isoprenoid biosynthesis) in Mumia flava.
